L-proline biosynthesis in Holdemanella porci

Class: Amino-acid biosynthesis. Proteins placed by automatic annotation (unreviewed entries).

Sub-pathway: L-proline from L-glutamate 5-semialdehyde
Step 1 of 1: pyrroline-5-carboxylate reductase (EC 1.5.1.2). Genes: proC (FYJ55_00415, A0A6N7VE25)
  L-proline + NADP(+) = (S)-1-pyrroline-5-carboxylate + NADPH + 2 H(+) [RHEA:14109]
  L-proline + NAD(+) = (S)-1-pyrroline-5-carboxylate + NADH + 2 H(+) [RHEA:14105]
